Organism: Chryseobacterium formosense. Proteins placed by automatic annotation (unreviewed entries).

Sub-pathway: L-leucine from 3-methyl-2-oxobutanoate
Step 4 of 4: branched-chain-amino-acid transaminase (EC 2.6.1.42). Genes: IX39_10770 (A0A085Z9F9)
  L-valine + 2-oxoglutarate = 3-methyl-2-oxobutanoate + L-glutamate [RHEA:24813]
  L-leucine + 2-oxoglutarate = 4-methyl-2-oxopentanoate + L-glutamate [RHEA:18321]
  L-isoleucine + 2-oxoglutarate = (S)-3-methyl-2-oxopentanoate + L-glutamate [RHEA:24801]

Pathway: L-leucine biosynthesis (amino-acid biosynthesis) in Chryseobacterium formosense.
